EMBL GEMs Mesorhizobium ciceri biovar biserrulae WSM1271: Cell Envelope Biosynthesis
Organism: Mesorhizobium ciceri biovar biserrulae WSM1271
124 reactions and 60 genes.
The model file names no subsystems; reactions are grouped by the subsystem or pathway that their identifiers have in BiGG, VMH, KEGG or MetaCyc, so a group may be only a fragment of its pathway.

1. 3-oxoacyl-[acyl-carrier-protein] reductase (n-C4:0) (3OAR40), EC 1.1.1.100
   Acetoacetyl-ACP + H+ + NADPH <=> (3R)-3-Hydroxyacyl-[acyl-carrier protein] + NADP+  (cytosol)
   Genes: YP_004139492.1 or YP_004140208.1 or YP_004140538.1 or YP_004143076.1 or YP_004143910.1

2. 3-hydroxyacyl-[acyl-carrier-protein] dehydratase (n-C4:0) (3HAD40), EC 4.2.1.58
   (3R)-3-Hydroxyacyl-[acyl-carrier protein] => But-2-enoyl-[acyl-carrier protein] + H2O  (cytosol)
   Genes: YP_004139235.1 or YP_004143138.1

3. Enoyl-[acyl-carrier-protein] reductase (NADH) (n-C4:0) (EAR40x), EC 2.3.1.-
   But-2-enoyl-[acyl-carrier protein] + H+ + NADH => Butyryl-ACP (n-C4:0ACP) + NAD+  (cytosol)
   Genes: YP_004139237.1

4. 3-oxoacyl-[acyl-carrier-protein] synthase (n-C6:0) (3OAS60), EC 2.3.1.86
   Butyryl-ACP (n-C4:0ACP) + H+ + Malonyl-[acyl-carrier protein] => 3-Oxohexanoyl-[acyl-carrier protein] + Acyl carrier protein + CO2  (cytosol)
   Genes: YP_004139236.1 or YP_004139787.1 or YP_004143621.1 or YP_004143908.1

5. 3-oxoacyl-[acyl-carrier-protein] reductase (n-C6:0) (3OAR60), EC 2.3.1.86
   3-Oxohexanoyl-[acyl-carrier protein] + H+ + NADPH <=> (R)-3-Hydroxyhexanoyl-[acyl-carrier protein] + NADP+  (cytosol)
   Genes: YP_004139492.1 or YP_004140208.1 or YP_004140538.1 or YP_004143076.1 or YP_004143910.1

6. 3-hydroxyacyl-[acyl-carrier-protein] dehydratase (n-C6:0) (3HAD60), EC 4.2.1.59
   (R)-3-Hydroxyhexanoyl-[acyl-carrier protein] => H2O + Trans-Hex-2-enoyl-[acyl-carrier protein]  (cytosol)
   Genes: YP_004139235.1 or YP_004143138.1

7. Enoyl-[acyl-carrier-protein] reductase (NADH) (n-C6:0) (EAR60x), EC 2.3.1.-
   H+ + NADH + Trans-Hex-2-enoyl-[acyl-carrier protein] => Hexanoyl-ACP (n-C6:0ACP) + NAD+  (cytosol)
   Genes: YP_004139237.1

8. 3-oxoacyl-[acyl-carrier-protein] synthase (n-C8:0) (3OAS80), EC 2.3.1.86
   H+ + Hexanoyl-ACP (n-C6:0ACP) + Malonyl-[acyl-carrier protein] => 3-Oxooctanoyl-[acyl-carrier protein] + Acyl carrier protein + CO2  (cytosol)
   Genes: YP_004139236.1 or YP_004139787.1 or YP_004143621.1 or YP_004143908.1

9. 3-oxoacyl-[acyl-carrier-protein] reductase (n-C8:0) (3OAR80), EC 2.3.1.86
   3-Oxooctanoyl-[acyl-carrier protein] + H+ + NADPH <=> (R)-3-Hydroxyoctanoyl-[acyl-carrier protein] + NADP+  (cytosol)
   Genes: YP_004139492.1 or YP_004140208.1 or YP_004140538.1 or YP_004143076.1 or YP_004143910.1

10. 3-hydroxyacyl-[acyl-carrier-protein] dehydratase (n-C8:0) (3HAD80), EC 4.2.1.59
   (R)-3-Hydroxyoctanoyl-[acyl-carrier protein] => H2O + Trans-Oct-2-enoyl-[acyl-carrier protein]  (cytosol)
   Genes: YP_004139235.1 or YP_004143138.1

11. Enoyl-[acyl-carrier-protein] reductase (NADH) (n-C8:0) (EAR80x), EC 2.3.1.-
   H+ + NADH + Trans-Oct-2-enoyl-[acyl-carrier protein] => NAD+ + Octanoyl-ACP (n-C8:0ACP)  (cytosol)
   Genes: YP_004139237.1

12. 3-oxoacyl-[acyl-carrier-protein] synthase (n-C10:0) (3OAS100), EC 2.3.1.86
   H+ + Malonyl-[acyl-carrier protein] + Octanoyl-ACP (n-C8:0ACP) => 3-Oxodecanoyl-[acyl-carrier protein] + Acyl carrier protein + CO2  (cytosol)
   Genes: YP_004139236.1 or YP_004139787.1 or YP_004143621.1 or YP_004143908.1

13. 3-oxoacyl-[acyl-carrier-protein] reductase (n-C10:0) (3OAR100), EC 2.3.1.86
   3-Oxodecanoyl-[acyl-carrier protein] + H+ + NADPH <=> (R)-3-Hydroxydecanoyl-[acyl-carrier protein] + NADP+  (cytosol)
   Genes: YP_004139492.1 or YP_004140208.1 or YP_004140538.1 or YP_004143076.1 or YP_004143910.1

14. 3-hydroxyacyl-[acyl-carrier-protein] dehydratase (n-C10:0) (3HAD100), EC 4.2.1.59
   (R)-3-Hydroxydecanoyl-[acyl-carrier protein] => H2O + Trans-Dec-2-enoyl-[acyl-carrier protein]  (cytosol)
   Genes: YP_004139235.1 or YP_004143138.1

15. Enoyl-[acyl-carrier-protein] reductase (NADH) (n-C10:0) (EAR100x), EC 2.3.1.-
   H+ + NADH + Trans-Dec-2-enoyl-[acyl-carrier protein] => Decanoyl-ACP (n-C10:0ACP) + NAD+  (cytosol)
   Genes: YP_004139237.1

16. 3-oxoacyl-[acyl-carrier-protein] synthase (n-C12:0) (3OAS120), EC 2.3.1.86
   Decanoyl-ACP (n-C10:0ACP) + H+ + Malonyl-[acyl-carrier protein] => 3-Oxododecanoyl-[acyl-carrier protein] + Acyl carrier protein + CO2  (cytosol)
   Genes: YP_004139236.1 or YP_004139787.1 or YP_004143621.1 or YP_004143908.1

17. 3-oxoacyl-[acyl-carrier-protein] reductase (n-C12:0) (3OAR120), EC 2.3.1.86
   3-Oxododecanoyl-[acyl-carrier protein] + H+ + NADPH <=> (R)-3-Hydroxydodecanoyl-[acyl-carrier protein] + NADP+  (cytosol)
   Genes: YP_004139492.1 or YP_004140208.1 or YP_004140538.1 or YP_004143076.1 or YP_004143910.1

18. 3-hydroxyacyl-[acyl-carrier-protein] dehydratase (n-C12:0) (3HAD120), EC 4.2.1.59
   (R)-3-Hydroxydodecanoyl-[acyl-carrier protein] => H2O + Trans-Dodec-2-enoyl-[acyl-carrier protein]  (cytosol)
   Genes: YP_004139235.1 or YP_004143138.1

19. Enoyl-[acyl-carrier-protein] reductase (NADH) (n-C12:0) (EAR120x), EC 2.3.1.-
   H+ + NADH + Trans-Dodec-2-enoyl-[acyl-carrier protein] => Dodecanoyl-ACP (n-C12:0ACP) + NAD+  (cytosol)
   Genes: YP_004139237.1

20. 3-oxoacyl-[acyl-carrier-protein] synthase (n-C14:0) (3OAS140), EC 2.3.1.86
   Dodecanoyl-ACP (n-C12:0ACP) + H+ + Malonyl-[acyl-carrier protein] => 3-Oxotetradecanoyl-[acyl-carrier protein] + Acyl carrier protein + CO2  (cytosol)
   Genes: YP_004139236.1 or YP_004139787.1 or YP_004143621.1 or YP_004143908.1

21. 3-oxoacyl-[acyl-carrier-protein] reductase (n-C14:0) (3OAR140), EC 2.3.1.86
   3-Oxotetradecanoyl-[acyl-carrier protein] + H+ + NADPH <=> (R)-3-Hydroxytetradecanoyl-[acyl-carrier protein] + NADP+  (cytosol)
   Genes: YP_004139492.1 or YP_004140208.1 or YP_004140538.1 or YP_004143076.1 or YP_004143910.1

22. 3-hydroxyacyl-[acyl-carrier-protein] dehydratase (n-C14:0) (3HAD140), EC 4.2.1.59
   (R)-3-Hydroxytetradecanoyl-[acyl-carrier protein] => H2O + Trans-Tetradec-2-enoyl-[acyl-carrier protein]  (cytosol)
   Genes: YP_004139235.1 or YP_004143138.1

23. Enoyl-[acyl-carrier-protein] reductase (NADH) (n-C14:0) (EAR140x), EC 2.3.1.-
   H+ + NADH + Trans-Tetradec-2-enoyl-[acyl-carrier protein] => Myristoyl-ACP (n-C14:0ACP) + NAD+  (cytosol)
   Genes: YP_004139237.1

24. 3-oxoacyl-[acyl-carrier-protein] synthase (n-C16:0) (3OAS160), EC 2.3.1.86
   H+ + Malonyl-[acyl-carrier protein] + Myristoyl-ACP (n-C14:0ACP) => 3-Oxohexadecanoyl-[acyl-carrier protein] + Acyl carrier protein + CO2  (cytosol)
   Genes: YP_004139236.1 or YP_004139787.1 or YP_004143621.1 or YP_004143908.1

25. 3-oxoacyl-[acyl-carrier-protein] reductase (n-C16:0) (3OAR160), EC 2.3.1.86
   3-Oxohexadecanoyl-[acyl-carrier protein] + H+ + NADPH <=> R-3-hydroxypalmitoyl-[acyl-carrier protein] + NADP+  (cytosol)
   Genes: YP_004139492.1 or YP_004140208.1 or YP_004140538.1 or YP_004143076.1 or YP_004143910.1

26. 3-hydroxyacyl-[acyl-carrier-protein] dehydratase (n-C16:0) (3HAD160), EC 4.2.1.59
   R-3-hydroxypalmitoyl-[acyl-carrier protein] => H2O + Trans-Hexadec-2-enoyl-[acyl-carrier protein]  (cytosol)
   Genes: YP_004139235.1 or YP_004143138.1

27. Enoyl-[acyl-carrier-protein] reductase (NADH) (n-C16:0) (EAR160x), EC 1.3.1.9
   H+ + NADH + Trans-Hexadec-2-enoyl-[acyl-carrier protein] => NAD+ + Palmitoyl-ACP (n-C16:0ACP)  (cytosol)
   Genes: YP_004139237.1

28. 3-oxoacyl-[acyl-carrier-protein] synthase (n-C18:0) (3OAS180), EC 2.3.1.41
   H+ + Malonyl-[acyl-carrier protein] + Palmitoyl-ACP (n-C16:0ACP) => 3-Oxooctadecanoyl-[acyl-carrier protein] + Acyl carrier protein + CO2  (cytosol)
   Genes: YP_004139236.1 or YP_004139787.1 or YP_004143621.1 or YP_004143908.1

29. 3-oxoacyl-[acyl-carrier-protein] reductase (n-C18:0) (3OAR180), EC 1.1.1.100
   3-Oxooctadecanoyl-[acyl-carrier protein] + H+ + NADPH <=> (R)-3-Hydroxyoctadecanoyl-[acyl-carrier protein] + NADP+  (cytosol)
   Genes: YP_004139492.1 or YP_004140208.1 or YP_004140538.1 or YP_004143076.1 or YP_004143910.1

30. 3-hydroxyacyl-[acyl-carrier-protein] dehydratase (n-C18:0) (3HAD180), EC 4.2.1.61
   (R)-3-Hydroxyoctadecanoyl-[acyl-carrier protein] => H2O + Trans-octadec-2-enoyl-[acyl-carrier protein]  (cytosol)
   Genes: YP_004139235.1 or YP_004143138.1

31. Enoyl-[acyl-carrier-protein] reductase (NADH) (n-C18:0) (EAR180x), EC 1.3.1.9
   H+ + NADH + Trans-octadec-2-enoyl-[acyl-carrier protein] => NAD+ + Octadecanoyl-ACP (n-C18:0ACP)  (cytosol)
   Genes: YP_004139237.1

32. Enoyl-[acyl-carrier-protein] reductase (NADPH) (n-C18:0) (EAR180y), EC 1.3.1.10
   H+ + NADPH + Trans-octadec-2-enoyl-[acyl-carrier protein] => NADP+ + Octadecanoyl-ACP (n-C18:0ACP)  (cytosol)
   Genes: YP_004139237.1

33. Acyl-[acyl-carrier-protein] synthetase (n-C14:0) (AACPS1), EC 6.2.1.20
   Acyl carrier protein + ATP + Tetradecanoate (n-C14:0) => AMP + Myristoyl-ACP (n-C14:0ACP) + Diphosphate  (cytosol)
   Genes: YP_004143768.1 or YP_004143936.1 or (YP_004143909.1 and YP_004143936.1)

34. Acyl-[acyl-carrier-protein] synthetase  (n-C14:1) (AACPS2), EC 6.2.1.20
   Acyl carrier protein + ATP + Tetradecenoate (n-C14:1) => AMP + Diphosphate + Cis-tetradec-7-enoyl-[acyl-carrier protein] (n-C14:1)  (cytosol)
   Genes: YP_004143768.1 or YP_004143936.1 or (YP_004143909.1 and YP_004143936.1)

35. 3-oxoacyl-[acyl-carrier-protein] synthase (n-C16:1) (3OAS161), EC 2.3.1.41
   H+ + Malonyl-[acyl-carrier protein] + Cis-tetradec-7-enoyl-[acyl-carrier protein] (n-C14:1) => 3-oxo-cis-palm-9-eoyl-[acyl-carrier protein] + Acyl carrier protein + CO2  (cytosol)
   Genes: YP_004139236.1 or YP_004139787.1 or YP_004143621.1 or YP_004143908.1

36. 3-oxoacyl-[acyl-carrier-protein] reductase (n-C16:1) (3OAR161), EC 1.1.1.100
   3-oxo-cis-palm-9-eoyl-[acyl-carrier protein] + H+ + NADPH => (R)-3-hydroxy-cis-palm-9-eoyl-[acyl-carrier protein] + NADP+  (cytosol)
   Genes: YP_004139492.1 or YP_004140208.1 or YP_004140538.1 or YP_004143076.1 or YP_004143910.1

37. 3-hydroxyacyl-[acyl-carrier-protein] dehydratase (n-C16:1) (3HAD161), EC 4.2.1.61
   (R)-3-hydroxy-cis-palm-9-eoyl-[acyl-carrier protein] => H2O + Trans-3-cis-9-palmitoleoyl-[acyl-carrier protein]  (cytosol)
   Genes: YP_004139235.1 or YP_004143138.1

38. Enoyl-[acyl-carrier-protein] reductase (NADH) (n-C16:1) (EAR161x), EC 1.3.1.9
   H+ + NADH + Trans-3-cis-9-palmitoleoyl-[acyl-carrier protein] => Cis-hexadec-9-enoyl-[acyl-carrier protein] (n-C16:1) + NAD+  (cytosol)
   Genes: YP_004139237.1

39. 3-oxoacyl-[acyl-carrier-protein] synthase (n-C18:1) (3OAS181), EC 2.3.1.179
   H+ + Cis-hexadec-9-enoyl-[acyl-carrier protein] (n-C16:1) + Malonyl-[acyl-carrier protein] => 3-oxo-cis-vacc-11-enoyl-[acyl-carrier protein] + Acyl carrier protein + CO2  (cytosol)
   Genes: YP_004139236.1 or YP_004139787.1 or YP_004143621.1 or YP_004143908.1

40. 3-oxoacyl-[acyl-carrier-protein] reductase (n-C18:1) (3OAR181), EC 1.1.1.100
   3-oxo-cis-vacc-11-enoyl-[acyl-carrier protein] + H+ + NADPH => (R)-3-hydroxy-cis-vacc-11-enoyl-[acyl-carrier protein] + NADP+  (cytosol)
   Genes: YP_004139492.1 or YP_004140208.1 or YP_004140538.1 or YP_004143076.1 or YP_004143910.1

41. 3-hydroxyacyl-[acyl-carrier-protein] dehydratase (n-C18:1) (3HAD181), EC 4.2.1.61
   (R)-3-hydroxy-cis-vacc-11-enoyl-[acyl-carrier protein] => H2O + Trans-3-cis-11-vacceoyl-[acyl-carrier protein]  (cytosol)
   Genes: YP_004139235.1 or YP_004143138.1

42. Enoyl-[acyl-carrier-protein] reductase (NADH) (n-C18:1) (EAR181x), EC 1.3.1.9
   H+ + NADH + Trans-3-cis-11-vacceoyl-[acyl-carrier protein] => NAD+ + Cis-octadec-11-enoyl-[acyl-carrier protein] (n-C18:1)  (cytosol)
   Genes: YP_004139237.1

43. Enoyl-[acyl-carrier-protein] reductase (NADPH) (n-C18:1) (EAR181y), EC 1.3.1.10
   H+ + NADPH + Trans-3-cis-11-vacceoyl-[acyl-carrier protein] => NADP+ + Cis-octadec-11-enoyl-[acyl-carrier protein] (n-C18:1)  (cytosol)
   Genes: YP_004139237.1

44. Acyl-[acyl-carrier-protein] synthetase  (n-C16:0) (AACPS3), EC 6.2.1.20
   Acyl carrier protein + ATP + Hexadecanoate (n-C16:0) => AMP + Palmitoyl-ACP (n-C16:0ACP) + Diphosphate  (cytosol)
   Genes: YP_004143768.1 or YP_004143936.1 or (YP_004143909.1 and YP_004143936.1)

45. Acyl-[acyl-carrier-protein] synthetase  (n-C16:1) (AACPS4)
   Acyl carrier protein + ATP + Hexadecenoate (n-C16:1) => AMP + Cis-hexadec-9-enoyl-[acyl-carrier protein] (n-C16:1) + Diphosphate  (cytosol)
   Genes: YP_004143768.1 or YP_004143936.1 or (YP_004143909.1 and YP_004143936.1)

46. Acyl-[acyl-carrier-protein] synthetase  (n-C18:1) (AACPS5)
   Acyl carrier protein + ATP + Octadecenoate (n-C18:1) => AMP + Cis-octadec-11-enoyl-[acyl-carrier protein] (n-C18:1) + Diphosphate  (cytosol)
   Genes: YP_004143768.1 or YP_004143936.1 or (YP_004143909.1 and YP_004143936.1)

47. Acyl-[acyl-carrier-protein] synthetase  (n-C18:0) (AACPS6), EC 6.2.1.20
   Acyl carrier protein + ATP + Octadecanoate (n-C18:0) => AMP + Octadecanoyl-ACP (n-C18:0ACP) + Diphosphate  (cytosol)
   Genes: YP_004143768.1 or (YP_004143909.1 and YP_004143936.1)

48. Acyl-[acyl-carrier-protein] synthetase  (n-C12:0) (AACPS7), EC 6.2.1.
   Acyl carrier protein + ATP + Dodecanoate (n-C12:0) => AMP + Dodecanoyl-ACP (n-C12:0ACP) + Diphosphate  (cytosol)
   Genes: YP_004143768.1 or (YP_004143909.1 and YP_004143936.1)

49. Acyl-[acyl-carrier-protein] synthetase  (n-C10:0) (AACPS8), EC 6.2.1.20
   Acyl carrier protein + ATP + Decanoate (n-C10:0) => AMP + Decanoyl-ACP (n-C10:0ACP) + Diphosphate  (cytosol)
   Genes: YP_004143768.1 or (YP_004143909.1 and YP_004143936.1)

50. Acyl-[acyl-carrier-protein] synthetase  (n-C8:0) (AACPS9), EC 6.2.1.
   Acyl carrier protein + ATP + Octanoate (n-C8:0) => AMP + Octanoyl-ACP (n-C8:0ACP) + Diphosphate  (cytosol)
   Genes: YP_004143768.1 or (YP_004143909.1 and YP_004143936.1)

51. Enoyl-[acyl-carrier-protein] reductase (NADPH) (n-C16:1) (EAR161y), EC 1.3.1.10
   H+ + NADPH + Trans-3-cis-9-palmitoleoyl-[acyl-carrier protein] => Cis-hexadec-9-enoyl-[acyl-carrier protein] (n-C16:1) + NADP+  (cytosol)
   Genes: YP_004139237.1

52. Enoyl-[acyl-carrier-protein] reductase (NADPH) (n-C16:0) (EAR160y), EC 1.3.1.10
   H+ + NADPH + Trans-Hexadec-2-enoyl-[acyl-carrier protein] => NADP+ + Palmitoyl-ACP (n-C16:0ACP)  (cytosol)
   Genes: YP_004139237.1

53. Enoyl-[acyl-carrier-protein] reductase (NADPH) (n-C14:0) (EAR140y), EC 2.3.1.86
   H+ + NADPH + Trans-Tetradec-2-enoyl-[acyl-carrier protein] => Myristoyl-ACP (n-C14:0ACP) + NADP+  (cytosol)
   Genes: YP_004139237.1

54. Enoyl-[acyl-carrier-protein] reductase (NADPH) (n-C12:0) (EAR120y), EC 2.3.1.86
   H+ + NADPH + Trans-Dodec-2-enoyl-[acyl-carrier protein] => Dodecanoyl-ACP (n-C12:0ACP) + NADP+  (cytosol)
   Genes: YP_004139237.1

55. Enoyl-[acyl-carrier-protein] reductase (NADPH) (n-C10:0) (EAR100y), EC 2.3.1.86
   H+ + NADPH + Trans-Dec-2-enoyl-[acyl-carrier protein] => Decanoyl-ACP (n-C10:0ACP) + NADP+  (cytosol)
   Genes: YP_004139237.1

56. Trans-2-decenoyl-ACP isomerase (T2DECAI)
   Trans-Dec-2-enoyl-[acyl-carrier protein] <=> Cis-dec-3-enoyl-[acyl-carrier protein] (n-C10:1)  (cytosol)
   Genes: YP_004139235.1 or YP_004143138.1

57. 3-oxoacyl-[acyl-carrier-protein] synthase (n-C12:1) (3OAS121), EC 2.3.1.41
   Cis-dec-3-enoyl-[acyl-carrier protein] (n-C10:1) + H+ + Malonyl-[acyl-carrier protein] => 3-oxo-cis-dodec-5-enoyl-[acyl-carrier protein] + Acyl carrier protein + CO2  (cytosol)
   Genes: YP_004139236.1 or YP_004139787.1 or YP_004143621.1 or YP_004143908.1

58. 3-oxoacyl-[acyl-carrier-protein] reductase (n-C12:1) (3OAR121), EC 1.1.1.100
   3-oxo-cis-dodec-5-enoyl-[acyl-carrier protein] + H+ + NADPH => (R)-3-hydroxy-cis-dodec-5-enoyl-[acyl-carrier protein] + NADP+  (cytosol)
   Genes: YP_004139492.1 or YP_004140208.1 or YP_004140538.1 or YP_004143076.1 or YP_004143910.1

59. 3-hydroxyacyl-[acyl-carrier-protein] dehydratase (n-C12:1) (3HAD121), EC 4.2.1.61
   (R)-3-hydroxy-cis-dodec-5-enoyl-[acyl-carrier protein] => H2O + Trans-3-cis-5-dodecenoyl-[acyl-carrier protein]  (cytosol)
   Genes: YP_004139235.1 or YP_004143138.1

60. Enoyl-[acyl-carrier-protein] reductase (NADH) (n-C12:1) (EAR121x), EC 1.3.1.9
   H+ + NADH + Trans-3-cis-5-dodecenoyl-[acyl-carrier protein] => Cis-dodec-5-enoyl-[acyl-carrier protein] (n-C12:1) + NAD+  (cytosol)
   Genes: YP_004139237.1

61. 3-oxoacyl-[acyl-carrier-protein] synthase (n-C14:1) (3OAS141), EC 2.3.1.41
   Cis-dodec-5-enoyl-[acyl-carrier protein] (n-C12:1) + H+ + Malonyl-[acyl-carrier protein] => 3-oxo-cis-myristol-7-eoyl-[acyl-carrier protein] + Acyl carrier protein + CO2  (cytosol)
   Genes: YP_004139236.1 or YP_004139787.1 or YP_004143621.1 or YP_004143908.1

62. 3-oxoacyl-[acyl-carrier-protein] reductase (n-C14:1) (3OAR141), EC 1.1.1.100
   3-oxo-cis-myristol-7-eoyl-[acyl-carrier protein] + H+ + NADPH => (R)-3-hydroxy-cis-myristol-7-eoyl-[acyl-carrier protein] + NADP+  (cytosol)
   Genes: YP_004139492.1 or YP_004140208.1 or YP_004140538.1 or YP_004143076.1 or YP_004143910.1

63. 3-hydroxyacyl-[acyl-carrier-protein] dehydratase (n-C14:1) (3HAD141), EC 4.2.1.61
   (R)-3-hydroxy-cis-myristol-7-eoyl-[acyl-carrier protein] => H2O + Trans-3-cis-7-myristoleoyl-[acyl-carrier protein]  (cytosol)
   Genes: YP_004139235.1 or YP_004143138.1

64. Enoyl-[acyl-carrier-protein] reductase (NADH) (n-C14:1) (EAR141x), EC 1.3.1.9
   H+ + NADH + Trans-3-cis-7-myristoleoyl-[acyl-carrier protein] => NAD+ + Cis-tetradec-7-enoyl-[acyl-carrier protein] (n-C14:1)  (cytosol)
   Genes: YP_004139237.1

65. Enoyl-[acyl-carrier-protein] reductase (NADPH) (n-C14:1) (EAR141y), EC 1.3.1.10
   H+ + NADPH + Trans-3-cis-7-myristoleoyl-[acyl-carrier protein] => NADP+ + Cis-tetradec-7-enoyl-[acyl-carrier protein] (n-C14:1)  (cytosol)
   Genes: YP_004139237.1

66. Enoyl-[acyl-carrier-protein] reductase (NADPH) (n-C12:1) (EAR121y), EC 1.3.1.10
   H+ + NADPH + Trans-3-cis-5-dodecenoyl-[acyl-carrier protein] => Cis-dodec-5-enoyl-[acyl-carrier protein] (n-C12:1) + NADP+  (cytosol)
   Genes: YP_004139237.1

67. Enoyl-[acyl-carrier-protein] reductase (NADPH) (n-C8:0) (EAR80y), EC 2.3.1.86
   H+ + NADPH + Trans-Oct-2-enoyl-[acyl-carrier protein] => NADP+ + Octanoyl-ACP (n-C8:0ACP)  (cytosol)
   Genes: YP_004139237.1

68. Enoyl-[acyl-carrier-protein] reductase (NADPH) (n-C6:0) (EAR60y), EC 2.3.1.86
   H+ + NADPH + Trans-Hex-2-enoyl-[acyl-carrier protein] => Hexanoyl-ACP (n-C6:0ACP) + NADP+  (cytosol)
   Genes: YP_004139237.1

69. Enoyl-[acyl-carrier-protein] reductase (NADPH) (n-C4:0) (EAR40y), EC 2.3.1.86
   But-2-enoyl-[acyl-carrier protein] + H+ + NADPH => Butyryl-ACP (n-C4:0ACP) + NADP+  (cytosol)
   Genes: YP_004139237.1

70. D-alanine-D-alanine ligase (reversible) (ALAALAr), EC 6.3.2.4
   2 D-Alanine + ATP <=> ADP + D-Alanyl-D-alanine + H+ + Phosphate  (cytosol)
   Genes: YP_004142327.1 or YP_004144867.1 or YP_004144868.1

71. UDP-N-acetylmuramoyl-L-alanyl-D-glutamyl-meso-2,6-diaminopimeloyl-D-alanyl-D-alanine synthetase (UGMDDS), EC 6.3.2.10
   D-Alanyl-D-alanine + ATP + UDP-N-acetylmuramoyl-L-alanyl-D-gamma-glutamyl-meso-2,6-diaminopimelate => ADP + H+ + Phosphate + UDP-N-acetylmuramoyl-L-alanyl-D-glutamyl-meso-2,6-diaminopimeloyl-D-alanyl-D-alanine  (cytosol)
   Genes: YP_004142320.1

72. Phospho-N-acetylmuramoyl-pentapeptide-transferase (meso-2,6-diaminopimelate) (PAPPT3), EC 2.7.8.13
   Undecaprenyl phosphate + UDP-N-acetylmuramoyl-L-alanyl-D-glutamyl-meso-2,6-diaminopimeloyl-D-alanyl-D-alanine => Undecaprenyl-diphospho-N-acetylmuramoyl-L-alanyl-D-glutamyl-meso-2,6-diaminopimeloyl-D-alanyl-D-alanine + UMP  (cytosol)
   Genes: YP_004142321.1

73. UDP-N-acetylglucosamine-N-acetylmuramyl-(pentapeptide)pyrophosphoryl-undecaprenol N-acetylglucosamine transferase (UAGPT3), EC 2.4.1.227
   UDP-N-acetyl-D-glucosamine + Undecaprenyl-diphospho-N-acetylmuramoyl-L-alanyl-D-glutamyl-meso-2,6-diaminopimeloyl-D-alanyl-D-alanine => H+ + Undecaprenyl-diphospho-N-acetylmuramoyl-(N-acetylglucosamine)-L-ala-D-glu-meso-2,6-diaminopimeloyl-D-ala-D-ala + UDP  (cytosol)
   Genes: YP_004142324.1

74. Ethanolamine ammonia-lyase (ETHAAL), EC 4.3.1.7
   Ethanolamine => Acetaldehyde + Ammonium  (cytosol)

75. Fatty-acid-CoA ligase (decanoate transport via vectoral Co-A coupling) (FACOAL100t2pp)
   ATP [cytosol] + CoA [cytosol] + Decanoate (n-C10:0) [periplasm] + H+ [periplasm] => AMP [cytosol] + Decanoyl-CoA (n-C10:0CoA) [cytosol] + H+ [cytosol] + Diphosphate [cytosol]
   Genes: YP_004139345.1 or YP_004141727.1 or YP_004144136.1

76. Fatty-acid-CoA thioesterase (decanoate) (FACOAE100), EC 3.1.2.2
   Decanoyl-CoA (n-C10:0CoA) + H2O => CoA + Decanoate (n-C10:0) + H+  (cytosol)
   Genes: YP_004140243.1

77. Fatty-acid-CoA ligase (dodecanoate transport via vectoral Co-A coupling) (FACOAL120t2pp)
   ATP [cytosol] + CoA [cytosol] + Dodecanoate (n-C12:0) [periplasm] + H+ [periplasm] => AMP [cytosol] + Dodecanoyl-CoA (n-C12:0CoA) [cytosol] + H+ [cytosol] + Diphosphate [cytosol]
   Genes: YP_004139345.1 or YP_004141727.1 or YP_004144136.1

78. Fatty-acid-CoA thioesterase (dodecanoate) (FACOAE120), EC 3.1.2.2
   Dodecanoyl-CoA (n-C12:0CoA) + H2O => CoA + Dodecanoate (n-C12:0) + H+  (cytosol)
   Genes: YP_004140243.1

79. Fatty-acid-CoA ligase (tetradecanoate transport via vectoral Co-A coupling) (FACOAL140t2pp)
   ATP [cytosol] + CoA [cytosol] + H+ [periplasm] + Tetradecanoate (n-C14:0) [periplasm] => AMP [cytosol] + H+ [cytosol] + Diphosphate [cytosol] + Tetradecanoyl-CoA (n-C14:0CoA) [cytosol]
   Genes: YP_004139345.1 or YP_004141727.1 or YP_004144136.1

80. Fatty-acid-CoA thioesterase (tetradecanoate) (FACOAE140), EC 3.1.2.2
   H2O + Tetradecanoyl-CoA (n-C14:0CoA) => CoA + H+ + Tetradecanoate (n-C14:0)  (cytosol)
   Genes: YP_004140243.1 or YP_004141413.1

81. Fatty-acid-CoA ligase (tetradecenoate transport via vectoral Co-A coupling) (FACOAL141t2pp)
   ATP [cytosol] + CoA [cytosol] + H+ [periplasm] + Tetradecenoate (n-C14:1) [periplasm] => AMP [cytosol] + H+ [cytosol] + Diphosphate [cytosol] + Tetradecenoyl-CoA (n-C14:1CoA) [cytosol]
   Genes: YP_004139345.1 or YP_004141727.1 or YP_004144136.1

82. Fatty-acid-CoA thioesterase (tetradecenoate) (FACOAE141)
   H2O + Tetradecenoyl-CoA (n-C14:1CoA) => CoA + H+ + Tetradecenoate (n-C14:1)  (cytosol)
   Genes: YP_004140243.1

83. Fatty-acid-CoA ligase (hexadecanoate transport via vectoral Co-A coupling) (FACOAL160t2pp)
   ATP [cytosol] + CoA [cytosol] + H+ [periplasm] + Hexadecanoate (n-C16:0) [periplasm] => AMP [cytosol] + H+ [cytosol] + Palmitoyl-CoA (n-C16:0CoA) [cytosol] + Diphosphate [cytosol]
   Genes: YP_004139345.1 or YP_004141727.1 or YP_004144136.1

84. Fatty-acid-CoA thioesterase (hexadecanoate) (FACOAE160), EC 3.1.2.22
   H2O + Palmitoyl-CoA (n-C16:0CoA) => CoA + H+ + Hexadecanoate (n-C16:0)  (cytosol)
   Genes: YP_004140243.1 or YP_004141413.1

85. Fatty-acid-CoA ligase (hexadecenoate transport via vectoral Co-A coupling) (FACOAL161t2pp)
   ATP [cytosol] + CoA [cytosol] + H+ [periplasm] + Hexadecenoate (n-C16:1) [periplasm] => AMP [cytosol] + H+ [cytosol] + Hexadecenoyl-CoA (n-C16:1CoA) [cytosol] + Diphosphate [cytosol]
   Genes: YP_004139345.1 or YP_004141727.1 or YP_004144136.1

86. Fatty-acid-CoA thioesterase (hexadecenoate) (FACOAE161)
   H2O + Hexadecenoyl-CoA (n-C16:1CoA) => CoA + H+ + Hexadecenoate (n-C16:1)  (cytosol)
   Genes: YP_004140243.1 or YP_004141413.1

87. Fatty-acid-CoA ligase (octadecanoate transport via vectoral Co-A coupling) (FACOAL180t2pp)
   ATP [cytosol] + CoA [cytosol] + H+ [periplasm] + Octadecanoate (n-C18:0) [periplasm] => AMP [cytosol] + H+ [cytosol] + Diphosphate [cytosol] + Stearoyl-CoA (n-C18:0CoA) [cytosol]
   Genes: YP_004139345.1 or YP_004141727.1 or YP_004144136.1

88. Fatty-acid-CoA thioesterase (octadecanoate) (FACOAE180), EC 3.1.2.2
   H2O + Stearoyl-CoA (n-C18:0CoA) => CoA + H+ + Octadecanoate (n-C18:0)  (cytosol)
   Genes: YP_004140243.1

89. Fatty-acid-CoA ligase (octadecenoate transport via vectoral Co-A coupling) (FACOAL181t2pp)
   ATP [cytosol] + CoA [cytosol] + H+ [periplasm] + Octadecenoate (n-C18:1) [periplasm] => AMP [cytosol] + H+ [cytosol] + Octadecenoyl-CoA (n-C18:1CoA) [cytosol] + Diphosphate [cytosol]
   Genes: YP_004139345.1 or YP_004141727.1 or YP_004144136.1

90. Fatty-acid-CoA thioesterase (octadecenoate) (FACOAE181)
   H2O + Octadecenoyl-CoA (n-C18:1CoA) => CoA + H+ + Octadecenoate (n-C18:1)  (cytosol)
   Genes: YP_004140243.1

91. Fatty-acid-CoA ligase (hexanoate transport via vectoral Co-A coupling) (FACOAL60t2pp)
   ATP [cytosol] + CoA [cytosol] + H+ [periplasm] + Hexanoate (n-C6:0) [periplasm] => AMP [cytosol] + H+ [cytosol] + Hexanoyl-CoA (n-C6:0CoA) [cytosol] + Diphosphate [cytosol]
   Genes: YP_004139345.1 or YP_004141727.1 or YP_004144136.1

92. Fatty-acid-CoA thioesterase (hexanoate) (FACOAE60)
   H2O + Hexanoyl-CoA (n-C6:0CoA) => CoA + H+ + Hexanoate (n-C6:0)  (cytosol)
   Genes: YP_004140243.1

93. Fatty-acid-CoA ligase (octanoate transport via vectoral Co-A coupling) (FACOAL80t2pp)
   ATP [cytosol] + CoA [cytosol] + H+ [periplasm] + Octanoate (n-C8:0) [periplasm] => AMP [cytosol] + H+ [cytosol] + Octanoyl-CoA (n-C8:0CoA) [cytosol] + Diphosphate [cytosol]
   Genes: YP_004139345.1 or YP_004141727.1 or YP_004144136.1

94. Fatty-acid-CoA thioesterase (octanoate) (FACOAE80)
   H2O + Octanoyl-CoA (n-C8:0CoA) => CoA + H+ + Octanoate (n-C8:0)  (cytosol)
   Genes: YP_004140243.1

95. Glucosamine-1-phosphate N-acetyltransferase (G1PACT), EC 2.3.1.157
   Acetyl-CoA + D-Glucosamine 1-phosphate => N-Acetyl-D-glucosamine 1-phosphate + CoA + H+  (cytosol)
   Genes: YP_004143298.1

96. UDP-N-acetylglucosamine diphosphorylase (UAGDP), EC 2.7.7.23
   N-Acetyl-D-glucosamine 1-phosphate + H+ + UTP => Diphosphate + UDP-N-acetyl-D-glucosamine  (cytosol)
   Genes: YP_004143298.1

97. UDP-N-acetylglucosamine:undecaprenylphosphate N-acetylglucosamine -1-phosphate transferase (ACGAMT)
   UDP-N-acetyl-D-glucosamine + Undecaprenyl phosphate => UMP + Undecaprenyl diphospho N-acetyl-glucosamine  (cytosol)

98. UDP-N-acetylglucosamine 1-carboxyvinyltransferase (UAGCVT), EC 2.5.1.7
   Phosphoenolpyruvate + UDP-N-acetyl-D-glucosamine => Phosphate + UDP-N-acetyl-3-O-(1-carboxyvinyl)-D-glucosamine  (cytosol)
   Genes: YP_004141567.1

99. UDP-N-acetylenolpyruvoylglucosamine reductase (UAPGR), EC 1.3.1.98
   H+ + NADPH + UDP-N-acetyl-3-O-(1-carboxyvinyl)-D-glucosamine => NADP+ + UDP-N-acetylmuramate  (cytosol)
   Genes: YP_004142326.1

100. UDP-N-acetylmuramoyl-L-alanine synthetase (UAMAS), EC 6.3.2.8
   L-Alanine + ATP + UDP-N-acetylmuramate => ADP + H+ + Phosphate + UDP-N-acetylmuramoyl-L-alanine  (cytosol)
   Genes: YP_004142325.1

101. UDP-N-acetylmuramoyl-L-alanyl-D-glutamate synthetase (UAMAGS), EC 6.3.2.9
   ATP + D-Glutamate + UDP-N-acetylmuramoyl-L-alanine => ADP + H+ + Phosphate + UDP-N-acetylmuramoyl-L-alanyl-D-glutamate  (cytosol)
   Genes: YP_004142322.1

102. UDP-N-acetylmuramoyl-L-alanyl-D-glutamyl-meso-2,6-diaminopimelate synthetase (UAAGDS), EC 6.3.2.13
   Meso-2,6-Diaminoheptanedioate + ATP + UDP-N-acetylmuramoyl-L-alanyl-D-glutamate => ADP + H+ + Phosphate + UDP-N-acetylmuramoyl-L-alanyl-D-gamma-glutamyl-meso-2,6-diaminopimelate  (cytosol)
   Genes: YP_004142319.1

103. Glucose-1-phosphate thymidylyltransferase (G1PTT), EC 2.7.7.24
   DTTP + D-Glucose 1-phosphate + H+ => DTDPglucose + Diphosphate  (cytosol)
   Genes: YP_004144117.1 or YP_004144124.1

104. DTDPglucose 4,6-dehydratase (TDPGDH), EC 4.2.1.46
   DTDPglucose => DTDP-4-dehydro-6-deoxy-D-glucose + H2O  (cytosol)
   Genes: YP_004144122.1 or YP_004144517.1

105. DTDP-4-dehydrorhamnose 3,5-epimerase (TDPDRE), EC 5.1.3.13
   DTDP-4-dehydro-6-deoxy-D-glucose => DTDP-4-dehydro-6-deoxy-L-mannose  (cytosol)
   Genes: YP_004144123.1

106. DTDP-4-dehydrorhamnose reductase (TDPDRR), EC 1.1.1.133
   DTDP-4-dehydro-6-deoxy-L-mannose + H+ + NADPH => DTDP-L-rhamnose + NADP+  (cytosol)
   Genes: YP_004144121.1

107. UTP-glucose-1-phosphate uridylyltransferase (irreversible) (GALUi), EC 2.7.7.9
   D-Glucose 1-phosphate + H+ + UTP => Diphosphate + UDPglucose  (cytosol)
   Genes: YP_004139450.1 or YP_004141084.1

108. UDPglucose 6-dehydrogenase (UDPGD), EC 1.1.1.22
   H2O + 2 NAD+ + UDPglucose => 3 H+ + 2 NADH + UDP-D-glucuronate  (cytosol)
   Genes: YP_004139460.1

109. Glutamine-fructose-6-phosphate transaminase (GF6PTA), EC 2.6.1.16
   D-Fructose 6-phosphate + L-Glutamine => D-Glucosamine 6-phosphate + L-Glutamate  (cytosol)
   Genes: YP_004139933.1 or YP_004143297.1 or YP_004144302.1 or YP_004144672.1

110. Phosphoglucosamine mutase (PGAMT), EC 5.4.2.10
   D-Glucosamine 1-phosphate <=> D-Glucosamine 6-phosphate  (cytosol)
   Genes: YP_004140510.1 or YP_004144081.1

111. Glutamate racemase (GLUR), EC 5.1.1.3
   D-Glutamate <=> L-Glutamate  (cytosol)
   Genes: YP_004143533.1

112. Murein D,D-carboxypeptidase (murein5px4p) (periplasm) (MDDCP1ex), EC 3.4.16.4
   H2O + Two disacharide linked murein units, pentapeptide crosslinked tetrapeptide (A2pm->D-ala) (middle of chain) => D-Alanine + Two disacharide linked murein units, tetrapeptide corsslinked tetrapeptide (A2pm->D-ala) (middle of chain)  (extracellular space)
   Genes: YP_004139740.1

113. Murein D,D-carboxypeptidase (murein5px4px4p) (periplasm) (MDDCP2ex), EC 3.4.16.4
   H2O + Three disacharide linked murein units (pentapeptide crosslinked tetrapeptide (A2pm->D-ala) tetrapeptide corsslinked tetrapeptide (A2pm->D-ala)) (middle of chain) => D-Alanine + Three disacharide linked murein units (tetrapeptide crosslinked tetrapeptide (A2pm->D-ala) & tetrapeptide corsslinked tetrapeptide (A2pm->D-ala)) (middle of chain)  (extracellular space)
   Genes: YP_004139740.1

114. Murein D,D-carboxypeptidase (murein5p5p) (periplasm) (MDDCP3ex), EC 3.4.16.4
   H2O + Two linked disacharide pentapeptide murein units (uncrosslinked, middle of chain) => D-Alanine + Two linked disacharide pentapeptide and tetrapeptide murein units (uncrosslinked, middle of chain)  (extracellular space)
   Genes: YP_004139740.1

115. Murein D,D-carboxypeptidase (murein5p4p) (periplasm) (MDDCP4ex), EC 3.4.16.4
   H2O + Two linked disacharide pentapeptide and tetrapeptide murein units (uncrosslinked, middle of chain) => D-Alanine + Two linked disacharide tetrapeptide murein units (uncrosslinked, middle of chain)  (extracellular space)
   Genes: YP_004139740.1

116. Murein D,D-carboxypeptidase (murein5p3p) (periplasm) (MDDCP5ex), EC 3.4.16.4
   H2O + Two linked disacharide pentapeptide and tripeptide murein units (uncrosslinked, middle of chain) => D-Alanine + Two linked disacharide tetrapeptide and tripeptide murein units (uncrosslinked, middle of chain)  (extracellular space)
   Genes: YP_004139740.1

117. Myo-inositol 1-phosphatase (MI1PP), EC 3.1.3.25
   H2O + 1D-myo-Inositol 1-phosphate => Myo-Inositol + Phosphate  (cytosol)
   Genes: YP_004140481.1 or YP_004143528.1

118. Undecaprenyl-diphosphatase (UDCPDP)
   H2O + Undecaprenyl diphosphate => H+ + Phosphate + Undecaprenyl phosphate  (cytosol)
   Genes: YP_004139978.1 or YP_004143473.1 or YP_004143553.1

119. Undecaprenyl phosphate 4-amino-4-deoxy L-arabinose synthase (UPLA4NT)
   Undecaprenyl phosphate + Uridine 5''-diphospho-{beta}-4-deoxy-4-amino-L-arabinose => Undecaprenyl phosphate-4-amino-4-deoxy-L-arabinose + UDP  (cytosol)
   Genes: YP_004142056.1 or YP_004145026.1

120. Undecaprenyl-diphosphatase (periplasm) (UDCPDPpp)
   H2O + Undecaprenyl diphosphate => H+ + Phosphate + Undecaprenyl phosphate  (periplasm)
   Genes: YP_004139978.1 or YP_004143553.1

121. Undecaprenyl phosphate transport (external to cytoplasm) (UDCPPtexi)
   Undecaprenyl phosphate [extracellular space] => Undecaprenyl phosphate [cytosol]

122. UDPgalactopyranose mutase (UDPGALM), EC 5.4.99.9
   UDPgalactose => UDP-D-galacto-1,4-furanose  (cytosol)
   Genes: YP_004134357.1

123. GDP-mannose phyrophosphatase (GDPMNP), EC 3.6.1.21
   GDP-D-mannose + H2O => GMP + 2 H+ + D-Mannose 1-phosphate  (cytosol)
   Genes: YP_004143397.1

124. Mannose-1-phosphate guanylyltransferase (GDP) (MAN1PT2), EC 2.7.7.22
   GDP + H+ + D-Mannose 1-phosphate => GDP-D-mannose + Phosphate  (cytosol)
   Genes: YP_004144080.1 or YP_004144514.1